Organism: Lotus japonicus
Source: MapMan bin assignment (MapMan store resource 543)

Genes assigned to this bin (1):
- lotjagi5g1v0000500

MapMan bin: Photosynthesis > photophosphorylation > photosystem II > LHC-II complex > component LHCq
Identifier: 1.1.1.1.5
Parent bin: Photosynthesis > photophosphorylation > photosystem II > LHC-II complex
